Nutrient uptake > metal homeostasis > iron > chelation-based strategy uptake > iron-mobilizing coumarin biosynthesis > scopoletin 8-hydroxylase
Erigeron canadensis, MapMan bin assignment (PLAZA 5.0)

Identifier: 25.4.2.2.3.2
Parent bin: Nutrient uptake > metal homeostasis > iron > chelation-based strategy uptake > iron-mobilizing coumarin biosynthesis

Genes assigned to this bin (1):
- ECA236G0817
